MapMan bin: Protein modification > phosphorylation > protein serine/threonine phosphatase superfamily > PPP Fe-Zn-dependent phosphatase families
Species: Manihot esculenta
Database: MapMan bin assignment (MapMan store resource 540)
Identifier: 18.4.25.1
Parent bin: Protein modification > phosphorylation > protein serine/threonine phosphatase superfamily
Child terms with annotated genes: Protein modification > phosphorylation > protein serine/threonine phosphatase superfamily > PPP Fe-Zn-dependent phosphatase families > PP1-class phosphatase complex (13); Protein modification > phosphorylation > protein serine/threonine phosphatase superfamily > PPP Fe-Zn-dependent phosphatase families > PP2A-class  phosphatase complexes (31); Protein modification > phosphorylation > protein serine/threonine phosphatase superfamily > PPP Fe-Zn-dependent phosphatase families > PP4-class phosphatase complex (4); Protein modification > phosphorylation > protein serine/threonine phosphatase superfamily > PPP Fe-Zn-dependent phosphatase families > PP5-class phosphatase (2); Protein modification > phosphorylation > protein serine/threonine phosphatase superfamily > PPP Fe-Zn-dependent phosphatase families > PP6-class phosphatase (2); Protein modification > phosphorylation > protein serine/threonine phosphatase superfamily > PPP Fe-Zn-dependent phosphatase families > PP7-class phosphatase (1); Protein modification > phosphorylation > protein serine/threonine phosphatase superfamily > PPP Fe-Zn-dependent phosphatase families > PPKL-class phosphatase (BSU/BSL) (4); Protein modification > phosphorylation > protein serine/threonine phosphatase superfamily > PPP Fe-Zn-dependent phosphatase families > Shewanella-like phosphatase (SLP) (2)

Protein modification > phosphorylation > protein serine/threonine phosphatase superfamily > PPP Fe-Zn-dependent phosphatase families > PP1-class phosphatase complex (13):
- LOC110600799 (serine/threonine-protein phosphatase PP1 isozyme 3)
- LOC110602828 (protein phosphatase 1 regulatory inhibitor subunit PPP1R7 homolog)
- LOC110604709 (serine/threonine-protein phosphatase PP1 isozyme 2)
- LOC110609324 (serine/threonine-protein phosphatase PP1)
- LOC110618777 (serine/threonine-protein phosphatase PP1 isozyme 2)
- LOC110619397 (serine/threonine-protein phosphatase PP1 isozyme 4)
- LOC110620019 (serine/threonine-protein phosphatase PP1 isozyme 9)
- LOC110620417 (serine/threonine-protein phosphatase PP1 isozyme 1)
- LOC110620842 (serine/threonine-protein phosphatase PP1 isozyme 2)
- LOC110621962 (serine/threonine-protein phosphatase PP1)
- LOC110622242 (serine/threonine-protein phosphatase PP1 isozyme 1)
- LOC110622891 (serine/threonine-protein phosphatase PP1)
- LOC110624486 (serine/threonine-protein phosphatase PP1 isozyme 4)

Protein modification > phosphorylation > protein serine/threonine phosphatase superfamily > PPP Fe-Zn-dependent phosphatase families > PP2A-class  phosphatase complexes (31):
- LOC110599796 (serine/threonine-protein phosphatase 2A 65 kDa regulatory subunit A)
- LOC110601864 (serine/threonine-protein phosphatase PP2A-2 catalytic subunit)
- LOC110602210 (probable serine/threonine-protein phosphatase 2A regulatory subunit B'' subunit TON2)
- LOC110603800 (serine/threonine protein phosphatase 2A 57 kDa regulatory subunit B')
- LOC110603815 (serine/threonine protein phosphatase 2A 57 kDa regulatory subunit B')
- LOC110604558 (serine/threonine protein phosphatase 2A 57 kDa regulatory subunit B')
- LOC110609072 (serine/threonine-protein phosphatase PP2A catalytic subunit)
- LOC110611345 (serine/threonine protein phosphatase 2A regulatory subunit B''beta)
- LOC110611412 (serine/threonine-protein phosphatase PP2A-2 catalytic subunit)
- LOC110611712 (probable serine/threonine-protein phosphatase 2A regulatory subunit B'' subunit TON2)
- LOC110613555 (serine/threonine protein phosphatase 2A 55 kDa regulatory subunit B)
- LOC110614578 (serine/threonine-protein phosphatase 2A 65 kDa regulatory subunit A)
- LOC110615806 (serine/threonine-protein phosphatase PP2A catalytic subunit)
- LOC110618206 (serine/threonine-protein phosphatase 2A 65 kDa regulatory subunit A)
- LOC110620031 (serine/threonine-protein phosphatase PP2A-2 catalytic subunit)
- LOC110621654 (probable serine/threonine protein phosphatase 2A regulatory subunit B''gamma)
- LOC110621794 (serine/threonine protein phosphatase 2A 57 kDa regulatory subunit B')
- LOC110622700 (serine/threonine protein phosphatase 2A regulatory subunit B''beta)
- LOC110622849 (serine/threonine-protein phosphatase PP2A-4 catalytic subunit)
- LOC110623170 (serine/threonine protein phosphatase 2A 57 kDa regulatory subunit B')
- LOC110624490 (serine/threonine-protein phosphatase 2A 65 kDa regulatory subunit A)
- LOC110625510 (serine/threonine protein phosphatase 2A 57 kDa regulatory subunit B')
- LOC110626413 (serine/threonine protein phosphatase 2A 55 kDa regulatory subunit B)
- LOC110628113 (serine/threonine protein phosphatase 2A 59 kDa regulatory subunit B')
- LOC110628215 (serine/threonine protein phosphatase 2A 57 kDa regulatory subunit B')
- LOC110628240 (serine/threonine protein phosphatase 2A 59 kDa regulatory subunit B')
- LOC110629018 (serine/threonine protein phosphatase 2A 59 kDa regulatory subunit B')
- LOC110629553 (probable serine/threonine protein phosphatase 2A regulatory subunit B''delta)
- LOC110630356 (serine/threonine protein phosphatase 2A 57 kDa regulatory subunit B')
- LOC110631242 (serine/threonine-protein phosphatase PP2A-2 catalytic subunit)
- manes.03g067900

Protein modification > phosphorylation > protein serine/threonine phosphatase superfamily > PPP Fe-Zn-dependent phosphatase families > PP4-class phosphatase complex (4):
LOC110601481, LOC110612339, LOC110612403, LOC110619970

Protein modification > phosphorylation > protein serine/threonine phosphatase superfamily > PPP Fe-Zn-dependent phosphatase families > PP5-class phosphatase (2):
LOC110608963, LOC110600572

Protein modification > phosphorylation > protein serine/threonine phosphatase superfamily > PPP Fe-Zn-dependent phosphatase families > PP6-class phosphatase (2):
LOC110613801 LOC110626460

Protein modification > phosphorylation > protein serine/threonine phosphatase superfamily > PPP Fe-Zn-dependent phosphatase families > PP7-class phosphatase (1):
- manes.02g117100

Protein modification > phosphorylation > protein serine/threonine phosphatase superfamily > PPP Fe-Zn-dependent phosphatase families > PPKL-class phosphatase (BSU/BSL) (4):
LOC110612018, LOC110613048, LOC110615608, LOC110625727

Protein modification > phosphorylation > protein serine/threonine phosphatase superfamily > PPP Fe-Zn-dependent phosphatase families > Shewanella-like phosphatase (SLP) (2):
LOC110606490, LOC110615956
